Organism: Periweissella cryptocerci. Proteins placed by automatic annotation (unreviewed entries).

Member: D-ribitol-5-phosphate cytidylyltransferase (EC 2.7.7.40). Genes: tarI (EQG49_03575, A0A4P6YSJ2)
  D-ribitol 5-phosphate + CTP + H(+) = CDP-L-ribitol + diphosphate [RHEA:12456]

Pathway: poly(ribitol phosphate) teichoic acid biosynthesis (cell wall biogenesis) in Periweissella cryptocerci.
